Organism: Enterococcus saigonensis. Proteins placed by automatic annotation (unreviewed entries).

Sub-pathway: AMP from ADP
Step 1 of 1: adenylate kinase (EC 2.7.4.3). Genes: adk (EsVE80_22860, A0A679IF60)
  AMP + ATP = 2 ADP [RHEA:12973]

Sub-pathway: AMP from adenine
Step 1 of 1: adenine phosphoribosyltransferase (EC 2.4.2.7). Genes: apt (EsVE80_13640, A0A679IM78)
  AMP + diphosphate = 5-phospho-alpha-D-ribose 1-diphosphate + adenine [RHEA:16609]

Pathway: AMP biosynthesis via salvage pathway (purine metabolism) in Enterococcus saigonensis.
